Pathway: Histidine metabolism - Zymobacter palmae
KEGG pathway zpl00340
Organism: Zymobacter palmae (Prokaryotes > Bacteria > other Gammaproteobacteria > Zymobacter)
Genes are placed on KEGG's reference pathway by orthology. The organism may not use every step.
Class: Metabolism > Amino acid metabolism

## Histidine biosynthesis, PRPP => histidine (module M00026, complete in this genome)
1. 5-Phospho-alpha-D-ribose 1-diphosphate <=> 1-(5-Phospho-D-ribosyl)-ATP. 1-(5-Phospho-D-ribosyl)-ATP + Diphosphate <=> ATP + 5-Phospho-alpha-D-ribose 1-diphosphate (R01071, EC 2.4.2.17). Catalysed by ATP phosphoribosyltransferase: ZBT109_2118; ATP phosphoribosyltransferase regulatory subunit: ZBT109_1860.
2. 1-(5-Phospho-D-ribosyl)-ATP => Phosphoribosyl-AMP. 1-(5-Phospho-D-ribosyl)-ATP + H2O <=> Phosphoribosyl-AMP + Diphosphate (R04035, EC 3.6.1.31). Catalysed by phosphoribosyl-ATP pyrophosphohydrolase: ZBT109_0765.
3. Phosphoribosyl-AMP => 5-(5-Phospho-D-ribosylaminoformimino)-1-(5-phosphoribosyl)-imidazole-4-carboxamide. Phosphoribosyl-AMP + H2O <=> 5-(5-Phospho-D-ribosylaminoformimino)-1-(5-phosphoribosyl)-imidazole-4-carboxamide (R04037, EC 3.5.4.19). Catalysed by phosphoribosyl-AMP cyclohydrolase: ZBT109_1343.
4. 5-(5-Phospho-D-ribosylaminoformimino)-1-(5-phosphoribosyl)-imidazole-4-carboxamide <=> N-(5'-Phospho-D-1'-ribulosylformimino)-5-amino-1-(5''-phospho-D-ribosyl)-4-imidazolecarboxamide (R04640, EC 5.3.1.16). Catalysed by phosphoribosylformimino-5-aminoimidazole carboxamide ribotide isomerase: ZBT109_2633.
5. N-(5'-Phospho-D-1'-ribulosylformimino)-5-amino-1-(5''-phospho-D-ribosyl)-4-imidazolecarboxamide => D-erythro-1-(Imidazol-4-yl)glycerol 3-phosphate. N-(5'-Phospho-D-1'-ribulosylformimino)-5-amino-1-(5''-phospho-D-ribosyl)-4-imidazolecarboxamide + L-Glutamine <=> D-erythro-1-(Imidazol-4-yl)glycerol 3-phosphate + 1-(5'-Phosphoribosyl)-5-amino-4-imidazolecarboxamide + L-Glutamate (R04558, EC 4.3.2.10). Catalysed by imidazole glycerol-phosphate synthase subunit HisF: ZBT109_2634; imidazole glycerol-phosphate synthase subunit HisH: ZBT109_2632.
6. D-erythro-1-(Imidazol-4-yl)glycerol 3-phosphate => 3-(Imidazol-4-yl)-2-oxopropyl phosphate. D-erythro-1-(Imidazol-4-yl)glycerol 3-phosphate <=> 3-(Imidazol-4-yl)-2-oxopropyl phosphate + H2O (R03457, EC 4.2.1.19). Catalysed by imidazoleglycerol-phosphate dehydratase: ZBT109_2631.
7. 3-(Imidazol-4-yl)-2-oxopropyl phosphate <=> L-Histidinol phosphate. L-Histidinol phosphate + 2-Oxoglutarate <=> 3-(Imidazol-4-yl)-2-oxopropyl phosphate + L-Glutamate (R03243, EC 2.6.1.9). Catalysed by histidinol-phosphate aminotransferase: ZBT109_2272, ZBT109_2639.
8. L-Histidinol phosphate => L-Histidinol. L-Histidinol phosphate + H2O <=> L-Histidinol + Orthophosphate (R03013, EC 3.1.3.15). Catalysed by histidinol-phosphatase: ZBT109_0522.
9. L-Histidinol => L-Histidinal. L-Histidinol + NAD+ <=> L-Histidinal + NADH + H+ (R03012, EC 1.1.1.23). Catalysed by histidinol dehydrogenase: ZBT109_2117.
10. L-Histidinal => L-Histidine. L-Histidinal + H2O + NAD+ <=> L-Histidine + NADH + H+ (R01163, EC 1.1.1.23). Catalysed by histidinol dehydrogenase: ZBT109_2117.

## Further reactions
- L-Glutamate + L-Cysteine => gamma-L-Glutamyl-L-cysteine. ATP + L-Glutamate + L-Cysteine <=> ADP + Orthophosphate + gamma-L-Glutamyl-L-cysteine (R00894, EC 6.3.2.2). Catalysed by glutamate---cysteine ligase: ZBT109_0518.

## Modules complete in this genome
- Histidine biosynthesis, PRPP => histidine (M00026)
